Organism: Punica granatum
Source: MapMan bin assignment (PLAZA 5.0)

Genes assigned to this bin (1):
- PGR044G1423

MapMan bin: Photosynthesis > photophosphorylation > photosystem I > LHC-I complex > component LHCa3
Identifier: 1.1.4.1.3
Parent bin: Photosynthesis > photophosphorylation > photosystem I > LHC-I complex
